3-deoxy-D-manno-octulosonate biosynthesis in Paracoccus alkenifer

Class: Carbohydrate biosynthesis. Proteins placed by automatic annotation (unreviewed entries).

Sub-pathway: 3-deoxy-D-manno-octulosonate from D-ribulose 5-phosphate
Step 2 of 3: 3-deoxy-8-phosphooctulonate synthase (EC 2.5.1.55). Genes: kdsA (SAMN04488075_1022, A0A1H6L1Z2)
  D-arabinose 5-phosphate + phosphoenolpyruvate + H2O = 3-deoxy-alpha-D-manno-2-octulosonate-8-phosphate + phosphate [RHEA:14053]
